KDO(2)-lipid A biosynthesis in Vibrio nigripulchritudo

Class: Glycolipid biosynthesis. Proteins placed by automatic annotation (unreviewed entries).

Sub-pathway: KDO(2)-lipid A from CMP-3-deoxy-D-manno-octulosonate and lipid IV(A)
Step 3 of 4: Kdo2-lipid IVA acyltransferase (EC 2.3.1.241). Genes: htrB (VIBNI_A3703, U4KHL8)
  an alpha-Kdo-(2->4)-alpha-Kdo-(2->6)-lipid IVA + a fatty acyl-[ACP] = an alpha-Kdo-(2->4)-alpha-Kdo-(2->6)-(acyl)-lipid IVA + holo-[ACP] [RHEA:69396]
Step 4 of 4: acyl-Kdo2-lipid IVA acyltransferase (EC 2.3.1.243). Genes: lpxM (VIBNI_A2544, U4KDL1)
  an alpha-Kdo-(2->4)-alpha-Kdo-(2->6)-(acyl)-lipid IVA + a fatty acyl-[ACP] = an alpha-Kdo-(2->4)-alpha-Kdo-(2->6)-lipid A + holo-[ACP] [RHEA:69400]

Not placed at a step:
Other members. Genes: acpP (VIBNI_A2360, U4JZK9)
